A KEGG organism pathway
Organism: Geobacillus icigianus (Prokaryotes > Bacteria > Bacilli > Geobacillus)
Derived from the reference map by orthology, which does not show that the pathway is active here.
Only part of this genome's gene assignments is listed here.

Reaction sequence 1 (genes listed for only part of it)
1. Glycine + Lipoylprotein => [Protein]-S8-aminomethyldihydrolipoyllysine + CO2. Reaction R03425.
2. [Protein]-S8-aminomethyldihydrolipoyllysine + Tetrahydrofolate <=> Dihydrolipoylprotein + 5,10-Methylenetetrahydrofolate + Ammonia (R04125, EC 2.1.2.10). Catalysed by glycine cleavage system T protein (aminomethyltransferase): gcvT (ACPVTF_12430).
3. Dihydrolipoylprotein => Lipoylprotein. Dihydrolipoylprotein + NAD+ <=> Lipoylprotein + NADH + H+ (R03815, EC 1.8.1.4). Catalysed by dihydrolipoyl dehydrogenase: lpdA (ACPVTF_06040), lpdA (ACPVTF_12170).
4. From the substrate of step 2: Glycine + Tetrahydrofolate => Ammonia + 5,10-Methylenetetrahydrofolate. Glycine + Tetrahydrofolate + NAD+ <=> 5,10-Methylenetetrahydrofolate + Ammonia + CO2 + NADH + H+ (R01221, EC 1.4.1.27). Catalysed by dihydrolipoyl dehydrogenase: lpdA; glycine cleavage system T protein (aminomethyltransferase): gcvT.

Further reactions
4-Phospho-L-aspartate => L-Aspartate 4-semialdehyde. L-Aspartate 4-semialdehyde + Orthophosphate + NADP+ <=> 4-Phospho-L-aspartate + NADPH + H+ (R02291, EC 1.2.1.11). Catalysed by aspartate-semialdehyde dehydrogenase: asd (ACPVTF_07145).
L-Homoserine => O-Phospho-L-homoserine. ATP + L-Homoserine <=> ADP + O-Phospho-L-homoserine (R01771, EC 2.7.1.39). Catalysed by homoserine kinase: thrB (ACPVTF_03295).
L-Serine => Pyruvate. L-Serine <=> Pyruvate + Ammonia (R00220, EC 4.3.1.19). Catalysed by threonine dehydratase: ilvA (ACPVTF_09270).
3-Phosphonooxypyruvate <=> O-Phospho-L-serine. O-Phospho-L-serine + 2-Oxoglutarate <=> 3-Phosphonooxypyruvate + L-Glutamate (R04173, EC 2.6.1.52). Catalysed by phosphoserine aminotransferase: serC (ACPVTF_03820).
L-Threonine => 2-Oxobutanoate. L-Threonine <=> 2-Oxobutanoate + Ammonia (R00996, EC 4.3.1.19). Catalysed by threonine dehydratase: ilvA.
2-Phospho-D-glycerate <=> 3-Phospho-D-glycerate (R01518, EC 5.4.2.12). Catalysed by 2,3-bisphosphoglycerate-independent phosphoglycerate mutase: gpmI (ACPVTF_16670).

This pathway is Glycine, serine and threonine metabolism - Geobacillus icigianus.
KEGG pathway gic00260
Class: Metabolism > Amino acid metabolism
